# External stimuli response > gravity > gravitropism > regulatory protein *(WEEP)

Organism: Solanum tuberosum
Source: MapMan bin assignment (Mercator4 v7, UniTato)

Genes assigned to this bin (4):
LOC102595080, Soltu.DM.07G015900, Soltu.DM.12G011880, Soltu.DM.12G023680

Identifier: 26.4.2.1
Parent bin: External stimuli response > gravity > gravitropism
